Activation of C3 and C5

Organism: Sus scrofa
Source: Reactome R-SSC-174577; GO: complement activation (GO:0006956)

Inferred computationally, by protein orthology, from the curated human pathway; names of forms and residue numbers follow that pathway's proteins.

Evidence (PubMed): 15199963, 458145

Part of: Complement cascade

Steps, following the curated links (steps without a link are placed after those that make their inputs):

1. Cleavage of C3 by C3 convertases
Equation: Complement factor 3 => C3(672-748) + C3b
Location: extracellular region
Catalyst: C3 convertases, serine-type endopeptidase activity (EC 3.4.21.-)
Where:
  Complement factor 3 = complex of C3(23-667), C3 alpha chain
  C3 alpha chain: with S-(L-isoglutamyl)-L-cysteine at 1010
  C3b = complex of C3(749-1663), C3(23-667)
  C3 convertases = any of C3(H2O):Bb, Cell surface:C3b:Bb, Cell surface:C3b:Bb:Properdin, Cell surface:C4b:C2a, C4b:C2a:C3b
  C3(H2O):Bb = complex of CFB(260-764) homologue A0A287AAZ9, C3(H2O)
  C3(H2O) = complex of dNQ-C3(672-1663), C3(23-667)
  dNQ-C3(672-1663): with deamidated L-glutamine at 1013
  Cell surface:C3b:Bb = complex of Cell surface, CFB(260-764) homologue A0A287AAZ9, C3b
  Cell surface:C3b:Bb:Properdin = complex of Cell surface, Properdin oligomer, CFB(260-764) homologue A0A287AAZ9, C3b
  Cell surface:C4b:C2a = complex of Cell surface:C4b, C2
  Cell surface:C4b = complex of Cell surface, C4b
  C4b = any of deamidated-Q1013-C4A-derived C4b, deamidated, estrer-crosslinked-Q1013-C4B-derived C4b
  deamidated-Q1013-C4A-derived C4b = complex of C4A(1454-1744), dNQ-C4A(757-1446), C4A(20-675)
  dNQ-C4A(757-1446): with deamidated L-glutamine at 1013
  deamidated, estrer-crosslinked-Q1013-C4B-derived C4b = complex of C4A(1454-1744), C4A(20-675), C4A(757-1446) {deamidated L-glutamine at 1013, ester crosslinked residues at 1013}
  C4b:C2a:C3b = complex of Cell surface:C3b, Cell surface:C4b:C2a
  Cell surface:C3b = complex of Cell surface, C3b
Evidence (PubMed): 6934510, 3495629, 9642242, 21205667, 20044478, 11955431, 15308738, 3183384, 2993460, 12055245, 21317894, 6238120, 38283, 15199963, 293688, 6696726, 11367526, 20654625, 9670979
Follows, from another pathway: Formation of Classical C3 convertase (C4b:C2a complex) (in Initial triggering of complement); Properdin stabilizes C3b:Bb bound to cell surfaces (in Alternative complement activation); Formation of alternative pathway C5 convertase (in Alternative complement activation)
Followed by: step 2
Leads on, in another pathway, to: Factor H binds to C3b (in Regulation of Complement cascade)

2. Formation of classic pathway C5 convertase
Equation: Cell surface:C3b + Cell surface:C4b:C2a => C4b:C2a:C3b
Location: plasma membrane
Evidence (PubMed): 9642242, 12878586
Followed by: step 3
Leads on, in another pathway, to: C3 convertases spontaneously dissociate (in Regulation of Complement cascade)

3. Activation of C5
Equation: C5 => C5b + C5(678-751)
Location: extracellular region
Catalyst: C5 convertases [plasma membrane], serine-type endopeptidase activity (EC 3.4.21.-)
Where:
  C5 = complex of C5(19-673), C5(678-1676)
  C5b = complex of C5(19-673), C5(752-1676)
  C5 convertases = any of C4b:C2a:C3b, C3b:Bb:C3b:Properdin
  C3b:Bb:C3b:Properdin = complex of Cell surface:C3b:Bb:Properdin, C3b
Evidence (PubMed): 3183384, 3495629, 17603557, 22832194, 12878586, 22500023, 11160326
Follows, from another pathway: Formation of alternative pathway C5 convertase (in Alternative complement activation)
Leads on, in another pathway, to: C5a binds C5a inhibitor (in Regulation of Complement cascade); C5b binds C6 (in Terminal pathway of complement); C5a receptor binds C5a anaphylatoxin (in Peptide ligand-binding receptors)

4. C5 binds C5 inhibitors
Equation: C5 inhibitors + C5 => C5:C5 inhibitors
Location: extracellular region
Where:
  C5 inhibitors = any of ravulizumab (10168), eculizumab (6884), zilucoplan (10404), Zimura (12857) (RNA), SKY59 (EFATHAM), Veopoz (12900), tesidolumab (FRLEGC)
  C5:C5 inhibitors = complex of C5 inhibitors, C5
Evidence (PubMed): 32384086, 29259684, 39349796, 9171898, 30592762, 39835421, 29649283, 17989688, 39073397, 32065623, 39620653

5. C3 binds C3 inhibitors
Equation: Complement factor 3 + C3 inhibitors => C3:C3 inhibitors
Location: extracellular region
Where:
  C3 inhibitors = any of Empaveli (13826), compstatin (9218), AMY101 (11986)
  C3:C3 inhibitors = complex of Complement factor 3, C3 inhibitors
Evidence (PubMed): 34147650, 25678219, 29920096, 39263829, 36127336, 35977025

Participating genes (15): 10168, 10404, 11986, 12857, 12900, 13826, 6884, 9218, A0A287AAZ9, C2, C3, C4A, C5, EFATHAM, FRLEGC